Pathway: Amino sugar and nucleotide sugar metabolism - Schizophyllum commune
KEGG pathway scm00520
Organism: Schizophyllum commune (Eukaryotes > Fungi > Basidiomycetes > Agaricomycetes)
Projected from a reference pathway through KEGG orthologs, so not all of it need apply to this organism.
Class: Metabolism > Glycan biosynthesis and metabolism

## UDP-GlcNAc biosynthesis, eukaryotes, Fru-6P => UDP-GlcNAc (module M00892, complete in this genome)
Step 1: D-Fructose 6-phosphate => D-Glucosamine 6-phosphate. L-Glutamine + D-Fructose 6-phosphate <=> L-Glutamate + D-Glucosamine 6-phosphate (R00768, EC 2.6.1.16). Catalysed by glutamine---fructose-6-phosphate transaminase (isomerizing): SCHCODRAFT_02637886 (SCHCO_02637886).
Step 2: D-Glucosamine 6-phosphate => N-Acetyl-D-glucosamine 6-phosphate. Acetyl-CoA + D-Glucosamine 6-phosphate <=> CoA + N-Acetyl-D-glucosamine 6-phosphate (R02058, EC 2.3.1.4). Catalysed by glucosamine-phosphate N-acetyltransferase: SCHCODRAFT_02642193 (SCHCO_02642193).
Step 3: N-Acetyl-D-glucosamine 6-phosphate <=> N-Acetyl-alpha-D-glucosamine 1-phosphate (R08193, EC 5.4.2.3). Catalysed by phosphoacetylglucosamine mutase: SCHCODRAFT_02612302 (SCHCO_02612302).
Step 4: N-Acetyl-alpha-D-glucosamine 1-phosphate => UDP-N-acetyl-alpha-D-glucosamine. UTP + N-Acetyl-alpha-D-glucosamine 1-phosphate <=> Diphosphate + UDP-N-acetyl-alpha-D-glucosamine (R00416, EC 2.7.7.23). Catalysed by UDP-N-acetylglucosamine/UDP-N-acetylgalactosamine diphosphorylase: SCHCODRAFT_02684219 (SCHCO_02684219).

## UDP-Glc biosynthesis, Glc => UDP-Glc (module M00549, complete in this genome)
Step 1: alpha-D-Glucose => alpha-D-Glucose 6-phosphate. ATP + alpha-D-Glucose <=> ADP + alpha-D-Glucose 6-phosphate (R01786, EC 2.7.1.1). Catalysed by hexokinase: SCHCODRAFT_02616310 (SCHCO_02616310), SCHCODRAFT_02624360 (SCHCO_02624360).
Step 2: alpha-D-Glucose 6-phosphate <=> D-Glucose 1-phosphate. D-Glucose 1-phosphate <=> alpha-D-Glucose 6-phosphate (R00959, EC 5.4.2.2). Catalysed by phosphoglucomutase: SCHCODRAFT_076183 (SCHCO_076183).
Step 3: D-Glucose 1-phosphate <=> UDP-glucose. UTP + D-Glucose 1-phosphate <=> Diphosphate + UDP-glucose (R00289, EC 2.7.7.9). Catalysed by UTP--glucose-1-phosphate uridylyltransferase: SCHCODRAFT_02509686 (SCHCO_02509686), SCHCODRAFT_02635040 (SCHCO_02635040).

## GDP-Man biosynthesis, Man => GDP-Man (module M01015, complete in this genome)
Step 1: D-Mannose => D-Mannose 6-phosphate. ATP + D-Mannose <=> ADP + D-Mannose 6-phosphate (R01326, EC 2.7.1.1). Catalysed by hexokinase: SCHCODRAFT_02616310, SCHCODRAFT_02624360.
Step 2: D-Mannose 6-phosphate <=> D-Mannose 1-phosphate (R01818, EC 5.4.2.8). Catalysed by phosphomannomutase: SCHCODRAFT_02496110 (SCHCO_02496110).
Step 3: D-Mannose 1-phosphate <=> GDP-mannose. GTP + D-Mannose 1-phosphate <=> Diphosphate + GDP-mannose (R00885, EC 2.7.7.13). Catalysed by mannose-1-phosphate guanylyltransferase: SCHCODRAFT_02567361 (SCHCO_02567361).

## UDP-Gal biosynthesis, Gal => UDP-Gal (module M00554, complete in this genome)
Step 1: alpha-D-Galactose => alpha-D-Galactose 1-phosphate. ATP + alpha-D-Galactose <=> ADP + alpha-D-Galactose 1-phosphate (R01092, EC 2.7.1.6). Catalysed by galactokinase: SCHCODRAFT_02642646 (SCHCO_02642646).
Step 2: alpha-D-Galactose 1-phosphate <=> UDP-alpha-D-galactose. UDP-glucose + alpha-D-Galactose 1-phosphate <=> D-Glucose 1-phosphate + UDP-alpha-D-galactose (R00955, EC 2.7.7.12). Catalysed by UDPglucose--hexose-1-phosphate uridylyltransferase: SCHCODRAFT_02682976 (SCHCO_02682976).

## UDP-Xyl/L-Ara biosynthesis, UDP-Glc => UDP-Xyl => UDP-L-Ala (module M00997, partly present)
Step 1: UDP-glucose => UDP-glucuronate. UDP-glucose + H2O + 2 NAD+ <=> UDP-glucuronate + 2 NADH + 2 H+ (R00286, EC 1.1.1.22). Catalysed by UDPglucose 6-dehydrogenase: SCHCODRAFT_02628120 (SCHCO_02628120).
Step 2: UDP-glucuronate => UDP-D-xylose. UDP-glucuronate <=> UDP-D-xylose + CO2 (R01384, EC 4.1.1.35). Catalysed by UDP-glucuronate decarboxylase: SCHCODRAFT_02540875 (SCHCO_02540875).
Step 3: UDP-D-xylose <=> UDP-L-arabinose. Reaction R01473. No gene is listed for this step.

## Further reactions
* N-Acetyl-alpha-D-galactosamine 1-phosphate <=> UDP-N-acetyl-D-galactosamine. UTP + N-Acetyl-alpha-D-galactosamine 1-phosphate <=> Diphosphate + UDP-N-acetyl-D-galactosamine (R10183, EC 2.7.7.83). Catalysed by UDP-N-acetylglucosamine/UDP-N-acetylgalactosamine diphosphorylase: SCHCODRAFT_02684219.
* D-Fructose 6-phosphate <=> D-Mannose 6-phosphate. D-Mannose 6-phosphate <=> D-Fructose 6-phosphate (R00772, EC 5.3.1.8). Catalysed by mannose-6-phosphate isomerase: SCHCODRAFT_02620263 (SCHCO_02620263), SCHCODRAFT_02634915 (SCHCO_02634915).
* UDP-glucose <=> UDP-alpha-D-galactose (R00291, EC 5.1.3.2). Catalysed by UDP-glucose 4-epimerase: SCHCODRAFT_02487620 (SCHCO_02487620), SCHCODRAFT_02625256 (SCHCO_02625256).
* D-Glucosamine 6-phosphate => D-Fructose 6-phosphate. D-Glucosamine 6-phosphate + H2O <=> D-Fructose 6-phosphate + Ammonia (R00765, EC 3.5.99.6). Catalysed by glucosamine-6-phosphate deaminase: SCHCODRAFT_02631621 (SCHCO_02631621).
* UDP-N-acetyl-alpha-D-glucosamine => Chitin. UDP-N-acetyl-alpha-D-glucosamine + Chitin <=> UDP + Chitin (R02335, EC 2.4.1.16). Catalysed by chitin synthase: SCHCODRAFT_02613031 (SCHCO_02613031), SCHCODRAFT_02621601 (SCHCO_02621601), SCHCODRAFT_02622967 (SCHCO_02622967), SCHCODRAFT_02628265 (SCHCO_02628265), SCHCODRAFT_02684445 (SCHCO_02684445), SCHCODRAFT_02704129 (SCHCO_02704129).
* Chitin => N-Acetyl-D-glucosamine. Chitin + H2O <=> N-Acetyl-D-glucosamine + Chitin (R01206, EC 3.2.1.14). Catalysed by chitinase: SCHCODRAFT_02486953 (SCHCO_02486953), SCHCODRAFT_02520104 (SCHCO_02520104), SCHCODRAFT_02621806 (SCHCO_02621806), SCHCODRAFT_02623305 (SCHCO_02623305), SCHCODRAFT_02633726 (SCHCO_02633726), SCHCODRAFT_02634205 (SCHCO_02634205), SCHCODRAFT_02643740 (SCHCO_02643740), SCHCODRAFT_02645822 (SCHCO_02645822), SCHCODRAFT_02706622 (SCHCO_02706622), SCHCODRAFT_02706631 (SCHCO_02706631), SCHCODRAFT_059565 (SCHCO_059565), SCHCODRAFT_085210 (SCHCO_085210).
* D-Glucosamine => D-Glucosamine 6-phosphate. ATP + D-Glucosamine <=> ADP + D-Glucosamine 6-phosphate (R01961, EC 2.7.1.1). Catalysed by hexokinase: SCHCODRAFT_02616310, SCHCODRAFT_02624360.
* Chitin => Chitobiose. Chitin + H2O <=> Chitobiose + Chitin (R02334, EC 3.2.1.14). Catalysed by chitinase: SCHCODRAFT_02486953, SCHCODRAFT_02520104, SCHCODRAFT_02621806, SCHCODRAFT_02623305, SCHCODRAFT_02633726, SCHCODRAFT_02634205, SCHCODRAFT_02643740, SCHCODRAFT_02645822, SCHCODRAFT_02706622, SCHCODRAFT_02706631, SCHCODRAFT_059565, SCHCODRAFT_085210.
* Chitobiose => N-Acetyl-D-glucosamine. Chitobiose + H2O <=> 2 N-Acetyl-D-glucosamine (R00022, EC 3.2.1.52). Catalysed by hexosaminidase: SCHCODRAFT_02695556 (SCHCO_02695556), SCHCODRAFT_066483 (SCHCO_066483).
* alpha-D-Glucose 6-phosphate <=> beta-D-Fructose 6-phosphate (R02740, EC 5.3.1.9). Catalysed by glucose-6-phosphate isomerase: SCHCODRAFT_02512665 (SCHCO_02512665).
* alpha-D-Glucose 6-phosphate <=> D-Fructose 6-phosphate (R13199, EC 5.3.1.9). Catalysed by glucose-6-phosphate isomerase: SCHCODRAFT_02512665.
* 1,4-beta-D-Xylan => D-Xylose. D-Xylose + 1,4-beta-D-Xylan <=> 1,4-beta-D-Xylan + H2O (R01433, EC 3.2.1.37). Catalysed by xylan 1,4-beta-xylosidase: SCHCODRAFT_02600652 (SCHCO_02600652), SCHCODRAFT_02629974 (SCHCO_02629974).
* Arabinan => L-Arabinose. Arabinan + H2O <=> Arabinan + L-Arabinose (R01762, EC 3.2.1.55). Catalysed by alpha-L-arabinofuranosidase: SCHCODRAFT_02626905 (SCHCO_02626905), SCHCODRAFT_02640375 (SCHCO_02640375).
* D-Fructose => D-Fructose 6-phosphate. ATP + D-Fructose <=> ADP + D-Fructose 6-phosphate (R00760, EC 2.7.1.1). Catalysed by hexokinase: SCHCODRAFT_02616310, SCHCODRAFT_02624360.

## Compounds on the reference map, across all species
UDP-glucose; D-Glucose; UDP-N-acetyl-alpha-D-glucosamine; UDP-alpha-D-galactose; D-Fructose 6-phosphate; D-Fructose; GDP-mannose; D-Glucose 1-phosphate; N-Acetyl-D-glucosamine; D-Mannose; UDP-glucuronate; D-Xylose; UDP-D-xylose; D-Glucuronate; UDP-N-acetyl-D-galactosamine; D-Arabinose; L-Arabinose; alpha-D-Glucose; D-Mannose 6-phosphate; GDP-L-fucose; D-Glucosamine; D-Galacturonate; D-Glucosamine 6-phosphate; N-Acetyl-D-glucosamine 6-phosphate; GDP-glucose; alpha-D-Galactose 1-phosphate; Chitin; ADP-glucose; CDP-glucose; UDP-D-galacturonate; D-Mannose 1-phosphate; N-Acetyl-D-mannosamine; alpha-D-Glucose 6-phosphate; Pectin; Chitosan; dTDP-glucose; UDP-L-arabinose; GDP-D-mannuronate; alpha-D-Galactose; L-Fucose; UDP-N-acetylmuramate; N-Acetyl-D-galactosamine; UDP-N-acetyl-D-mannosamine; UDP-apiose; Chitobiose; D-Galactosamine; GDP-L-galactose; 1,4-beta-D-Xylan; Arabinan; N-Acetylmuramate; L-Fucose 1-phosphate; UDP-alpha-D-galactofuranose; alpha-D-Xylose 1-phosphate; beta-L-Arabinose 1-phosphate; 1-Phospho-alpha-D-galacturonate; N-Acetyl-D-mannosamine 6-phosphate; N-Acetyl-alpha-D-glucosamine 1-phosphate; UDP-N-acetyl-3-(1-carboxyvinyl)-D-glucosamine; D-Glucuronate 1-phosphate; D-Glucosaminide; alpha-D-Glucosamine 1-phosphate; N-Acetyl-D-galactosamine 6-phosphate; D-Galactosamine 6-phosphate; UDP-6-sulfoquinovose; GDP-L-gulose; alpha-D-Arabinopyranose 1-phosphate; N-Acetylmuramic acid 6-phosphate; GDP-D-arabinopyranose; N-Acetyl-alpha-D-galactosamine 1-phosphate; UDP-L-arabinofuranose; 1,6-Anhydro-N-acetyl-beta-muramate; N-Acetylmuramic acid alpha-1-phosphate; alpha-D-Galactosamine 1-phosphate

## Modules complete in this genome
* UDP-Glc biosynthesis, Glc => UDP-Glc (M00549)
* UDP-Gal biosynthesis, Gal => UDP-Gal (M00554)
* UDP-GlcNAc biosynthesis, eukaryotes, Fru-6P => UDP-GlcNAc (M00892)
* GDP-Man biosynthesis, Man => GDP-Man (M01015)
* GDP-Man biosynthesis, Fru-6P => GDP-Man (M01000)

## Related pathways
* Glycolysis / Gluconeogenesis; Pentose and glucuronate interconversions; Fructose and mannose metabolism; Galactose metabolism; Ascorbate and aldarate metabolism; Starch and sucrose metabolism; N-Glycan biosynthesis; Biosynthesis of various nucleotide sugars
